Hexose metabolism in Streptomyces sioyaensis

Class: Carbohydrate metabolism. Proteins placed by automatic annotation (unreviewed entries).

Member: aldose 1-epimerase (EC 5.1.3.3). Genes: EST54_25325 (A0A4V1NP52)
  alpha-D-glucose = beta-D-glucose [RHEA:10264]
